A KEGG organism pathway
Organism: Marinobacter metalliresistant (Prokaryotes > Bacteria > other Gammaproteobacteria > Marinobacter)
Genes are placed on KEGG's reference pathway by orthology. The organism may not use every step.

## Reactions
* UDP-alpha-D-galactose <=> UDP-glucose. UDP-glucose <=> UDP-alpha-D-galactose (R00291, EC 5.1.3.2). Catalysed by UDP-glucose 4-epimerase: NLK58_03420, galE (NLK58_03945).
* D-Tagatose 6-phosphate <=> D-Tagatose 1,6-bisphosphate. D-Tagatose 6-phosphate + ATP <=> D-Tagatose 1,6-bisphosphate + ADP (R03236, EC 2.7.1.11). Catalysed by ATP-dependent phosphofructokinase / diphosphate-dependent phosphofructokinase: NLK58_17950.
* alpha-D-Glucose <=> alpha-D-Glucose 6-phosphate. ATP + alpha-D-Glucose <=> ADP + alpha-D-Glucose 6-phosphate (R01786, EC 2.7.1.2). Catalysed by glucokinase: NLK58_04595.
* D-Glucose 1-phosphate <=> UDP-glucose. UTP + D-Glucose 1-phosphate <=> Diphosphate + UDP-glucose (R00289, EC 2.7.7.9). Catalysed by UTP--glucose-1-phosphate uridylyltransferase: galU (NLK58_03765).
* D-Glucose 1-phosphate <=> alpha-D-Glucose 6-phosphate (R00959, EC 5.4.2.2). Catalysed by phosphoglucomutase: pgm (NLK58_02700); phosphomannomutase / phosphoglucomutase: NLK58_11195.

This pathway is Galactose metabolism - Marinobacter metalliresistant.
KEGG pathway mmee00052
Class: Metabolism > Carbohydrate metabolism
